L-isoleucine biosynthesis in Micromonospora viridifaciens

Class: Amino-acid biosynthesis. Proteins placed by automatic annotation (unreviewed entries).

Sub-pathway: 2-oxobutanoate from pyruvate
Step 1 of 3: (R)-citramalate synthase (EC 2.3.3.21). Genes: GA0074695_5659 (A0A1C4ZIV9)
  pyruvate + acetyl-CoA + H2O = (3R)-citramalate + CoA + H(+) [RHEA:19045]

Sub-pathway: L-isoleucine from 2-oxobutanoate
Step 1 of 4: acetolactate synthase (EC 2.2.1.6). Genes: GA0074695_5670 (A0A1C4ZIS3), GA0074695_5671 (A0A1C4ZJH9)
  2 pyruvate + H(+) = (2S)-2-acetolactate + CO2 [RHEA:25249]
Step 2 of 4: ketol-acid reductoisomerase (NADP(+)) (EC 1.1.1.86); ketol-acid reductoisomerase [NAD(P)(+)] (EC 1.1.1.383). Genes: ilvC (GA0074695_5669, A0A1C4ZJD7)
  (2R)-2,3-dihydroxy-3-methylbutanoate + NADP(+) = (2S)-2-acetolactate + NADPH + H(+) [RHEA:22068]
  (2R,3R)-2,3-dihydroxy-3-methylpentanoate + NADP(+) = (S)-2-ethyl-2-hydroxy-3-oxobutanoate + NADPH + H(+) [RHEA:13493]
Step 3 of 4: dihydroxy-acid dehydratase (EC 4.2.1.9). Genes: ilvD (GA0074695_5673, A0A1C4ZJB0)
  (2R,3R)-2,3-dihydroxy-3-methylpentanoate = (S)-3-methyl-2-oxopentanoate + H2O [RHEA:27694]
  (2R)-2,3-dihydroxy-3-methylbutanoate = 3-methyl-2-oxobutanoate + H2O [RHEA:24809]
Step 4 of 4: branched-chain-amino-acid transaminase (EC 2.6.1.42). Genes: GA0074695_5664 (A0A1C4ZIW5)
  L-valine + 2-oxoglutarate = 3-methyl-2-oxobutanoate + L-glutamate [RHEA:24813]
  L-leucine + 2-oxoglutarate = 4-methyl-2-oxopentanoate + L-glutamate [RHEA:18321]
  L-isoleucine + 2-oxoglutarate = (S)-3-methyl-2-oxopentanoate + L-glutamate [RHEA:24801]
Step 4 of 4: branched-chain-amino-acid transaminase (EC 2.6.1.42). Genes: ilvE (GA0074695_2759, A0A1C4WUD5)
  L-valine + 2-oxoglutarate = 3-methyl-2-oxobutanoate + L-glutamate [RHEA:24813]
  L-isoleucine + 2-oxoglutarate = (S)-3-methyl-2-oxopentanoate + L-glutamate [RHEA:24801]
  L-leucine + 2-oxoglutarate = 4-methyl-2-oxopentanoate + L-glutamate [RHEA:18321]
